Adenosylcobalamin biosynthesis in Sterolibacterium denitrificans

Class: Cofactor biosynthesis. Proteins placed by automatic annotation (unreviewed entries).

Sub-pathway: adenosylcobalamin from cob(II)yrinate a,c-diamide
Step 5 of 7: adenosylcobinamide-phosphate guanylyltransferase (EC 2.7.7.62); adenosylcobinamide kinase (EC 2.7.1.156). Genes: cobP (SDENCHOL_10078, A0A7Z7HNH2)
  adenosylcob(III)inamide phosphate + GTP + H(+) = adenosylcob(III)inamide-GDP + diphosphate [RHEA:22712]
  adenosylcob(III)inamide + ATP = adenosylcob(III)inamide phosphate + ADP + H(+) [RHEA:15769]
  adenosylcob(III)inamide + GTP = adenosylcob(III)inamide phosphate + GDP + H(+) [RHEA:15765]
Step 7 of 7: adenosylcobinamide-GDP ribazoletransferase (EC 2.7.8.26). Genes: cobS (SDENCHOL_10081, A0A7Z7HNS9)
  alpha-ribazole + adenosylcob(III)inamide-GDP = adenosylcob(III)alamin + GMP + H(+) [RHEA:16049]
  alpha-ribazole 5'-phosphate + adenosylcob(III)inamide-GDP = adenosylcob(III)alamin 5'-phosphate + GMP + H(+) [RHEA:23560]

Not placed at a step:
Member: threonine-phosphate decarboxylase (EC 4.1.1.81). Genes: cobC (SDENCHOL_10077, A0A7Z7HNS0)
  O-phospho-L-threonine + H(+) = (R)-1-aminopropan-2-yl phosphate + CO2 [RHEA:11492]
Other members. Genes: cobD (ACY05_02550, A0A656Z9I8), cobD (SDENCHOL_10076, A0A7Z7HNE2), cobD (SDENCHOL_21149, A0A7Z7HTU5)
